Protein lipoylation via exogenous pathway in Romboutsia hominis

Class: Protein modification. Proteins placed by automatic annotation (unreviewed entries).

Sub-pathway: protein N(6)-(lipoyl)lysine from lipoate
Step 1 of 2: lipoate--protein ligase (EC 6.3.1.20). Genes: FRIFI_0867 (A0A2P2BPY3)
  L-lysyl-[lipoyl-carrier protein] + (R)-lipoate + ATP = N(6)-[(R)-lipoyl]-L-lysyl-[lipoyl-carrier protein] + AMP + diphosphate + H(+) [RHEA:49288]
